N-acetylneuraminate degradation in Breznakia blatticola

Class: Amino-sugar metabolism. Proteins placed by automatic annotation (unreviewed entries).

Sub-pathway: D-fructose 6-phosphate from N-acetylneuraminate
Step 3 of 5: N-acylglucosamine-6-phosphate 2-epimerase (EC 5.1.3.9). Genes: nanE (EDD63_12518, A0A4R7ZIR0)
  an N-acyl-D-glucosamine 6-phosphate = an N-acyl-D-mannosamine 6-phosphate [RHEA:23932]
Step 5 of 5: glucosamine-6-phosphate deaminase (EC 3.5.99.6). Genes: nagB (EDD63_10251, A0A4R8AC10)
  alpha-D-glucosamine 6-phosphate + H2O = beta-D-fructose 6-phosphate + NH4(+) [RHEA:12172]
